Phenylacetate degradation in Chryseobacterium limigenitum

Class: Aromatic compound metabolism. Proteins placed by automatic annotation (unreviewed entries).

Member: phenylacetate--CoA ligase (EC 6.2.1.30). Genes: SAMN05216324_102358 (A0A1K2IG99)
  2-phenylacetate + ATP + CoA = phenylacetyl-CoA + AMP + diphosphate [RHEA:20956]
